Organism: Hymenobacter roseosalivarius DSM 11622. Proteins placed by automatic annotation (unreviewed entries).

Member: alpha,alpha-trehalose-phosphate synthase (UDP-forming) (EC 2.4.1.15). Genes: SAMN00120144_3914 (A0A1W1VZ23), SAMN00120144_4136 (A0A1W1W4Z7)
  D-glucose 6-phosphate + UDP-alpha-D-glucose = alpha,alpha-trehalose 6-phosphate + UDP + H(+) [RHEA:18889]

Pathway: trehalose biosynthesis (glycan biosynthesis) in Hymenobacter roseosalivarius DSM 11622.
